MapMan bin: Cell cycle organisation > cell cycle control > regulation > MuvB/DREAM regulatory complexes > E2F-DP dimer > component E2F
Species: Erigeron canadensis
Database: MapMan bin assignment (PLAZA 5.0)
Identifier: 13.1.2.1.4.1
Parent bin: Cell cycle organisation > cell cycle control > regulation > MuvB/DREAM regulatory complexes > E2F-DP dimer

Genes assigned to this bin (4):
ECA233G2821 ECA238G0159 ECA238G2343 ECA238G3851
